Gluconeogenesis in Rhizobium album

Class: Carbohydrate biosynthesis. Proteins placed by automatic annotation (unreviewed entries).

Member: glucose-6-phosphate isomerase (EC 5.3.1.9). Genes: pgi (DEM27_10745, A0A2U2DRI6)
  alpha-D-glucose 6-phosphate = beta-D-fructose 6-phosphate [RHEA:11816]
Member: triose-phosphate isomerase (EC 5.3.1.1). Genes: DEM27_27245 (A0A2U2DIE4), tpiA (DEM27_08720, A0A2U2DU20)
  D-glyceraldehyde 3-phosphate = dihydroxyacetone phosphate [RHEA:18585]
Member: phosphoenolpyruvate carboxykinase (ATP) (EC 4.1.1.49). Genes: pckA (DEM27_30795, A0A2U2DGT0)
  oxaloacetate + ATP = phosphoenolpyruvate + ADP + CO2 [RHEA:18617]
Member: pyruvate carboxylase (EC 6.4.1.1). Genes: pyc (DEM27_25925, A0A2U2DJH3), pyc (DEM27_17435, A0A2U2DPI0)
  hydrogencarbonate + pyruvate + ATP = oxaloacetate + ADP + phosphate + H(+) [RHEA:20844]
